Organism: Malus domestica
Source: MapMan bin assignment (PLAZA 5.0)

Genes assigned to this bin (7):
MD01G1083900 MD06G1112100 MD06G1174800 MD07G1152700 MD09G1033100 MD14G1133500 MD17G1034400

MapMan bin: Cell wall organisation > cellulose > cellulose synthase complex (CSC) > microtubule-dependent CSC insertion > regulatory protein (CMU)
Identifier: 21.1.1.4.3
Parent bin: Cell wall organisation > cellulose > cellulose synthase complex (CSC) > microtubule-dependent CSC insertion
